ecYeastGEM (ecModels, model): Reactions with no subsystem (part 2 of 23)
Organism: Saccharomyces cerevisiae S288C
4361 reactions and 1138 genes.

207. 2-oxoglutarate transport (r_1588)
   2-oxoglutarate [extracellular] => 2-oxoglutarate [cytoplasm]

208. 2-aminobutanoate:2-oxoglutarate aminotransferase (reversible) (r_4355_REV), EC 2.6.1.42
   2-oxoglutarate + 2-aminobutanoate => 2-oxobutanoate + L-glutamate  (cytoplasm)
   Note: NOTES: added after the Biolog update (PR #149); 2-aminobutanoate_N Source

209. 2-keto-4-methylthiobutyrate transamination (arm) (arm_r_0026)
   4-methylthio-2-oxobutanoate + L-glutamate => pmet_r_0026  (cytoplasm)
   Genes: BAT1 [YHR208W] or BAT2 [YJR148W] or ARO8 [YGL202W] or ARO9 [YHR137W]

210. 2-keto-4-methylthiobutyrate transamination (No1) (r_0026No1)
   pmet_r_0026 + 2.584e-07 prot_P38891 => 2-oxoglutarate + L-methionine  (cytoplasm)
   Genes: BAT1 [YHR208W]

211. phosphoglycerate dehydrogenase (reversible) (r_4570_REV), EC 1.1.1.95
   2-oxoglutarate + H+ + NADH => NAD + 2-hydroxyglutarate  (cytoplasm)
   Note: NOTES: metabolites observed in metabolomics data (PR #156)

212. seed:rxn00681 (r_4571)
   CoA + H+ + 2-hydroxyglutarate => glyoxylate + H2O + propionyl-CoA  (cytoplasm)
   Note: NOTES: metabolites observed in metabolomics data (PR #156) | model.S(400,3932) curated (PR #222) | model.S(601,3932) curated (PR #222) | model.S(610,3932) curated (PR #222)

213. Glycolate:NAD+ oxidoreductase (reversible) (No1) (r_4315_REVNo1)
   glyoxylate + H+ + NADH + 2.1368e-05 prot_P53839 => NAD + glycolate  (cytoplasm)
   Genes: GOR1 [YNL274C]

214. Glycolate:NAD+ oxidoreductase (No1) (r_4315No1)
   NAD + glycolate + 2.1368e-05 prot_P53839 => glyoxylate + H+ + NADH  (cytoplasm)
   Genes: GOR1 [YNL274C]

215. propionyl-CoA transport (r_4608)
   ATP [cytoplasm] + H2O [cytoplasm] + propionyl-CoA [cytoplasm] => ADP [mitochondrion] + H+ [mitochondrion] + phosphate [mitochondrion] + propionyl-CoA [mitochondrion]
   Note: NOTES: added after Gapfilling (PR #185); unknown transporter

216. propionyl-CoA transport, mitochondrial (reversible) (r_4681_REV)
   propionyl-CoA [mitochondrion] => propionyl-CoA [peroxisome]
   Note: NOTES: added for FA ester pathways (PR #190)

217. propionyl-CoA transport, mitochondrial (r_4681)
   propionyl-CoA [peroxisome] => propionyl-CoA [mitochondrion]
   Note: NOTES: added for FA ester pathways (PR #190)

218. alcohol acyltransferase (propionyl-CoA) (arm) (arm_r_4680)
   ethanol + propionyl-CoA => pmet_r_4680  (mitochondrion)
   Genes: EHT1 [YBR177C] or EEB1 [YPL095C]

219. alcohol acyltransferase (propionyl-CoA) (No1) (r_4680No1)
   3.7037e-05 prot_P38295 [cytoplasm] + pmet_r_4680 [mitochondrion] => CoA [mitochondrion] + ethyl propionate [mitochondrion]
   Genes: EHT1 [YBR177C]

220. ethyl propionate transport, mitochondrial (r_4697)
   ethyl propionate [mitochondrion] => ethyl propionate [cytoplasm]
   Note: NOTES: added for FA ester pathways (PR #190)

221. ethyl propionate transport (r_4698)
   ethyl propionate [cytoplasm] => ethyl propionate [extracellular]
   Note: NOTES: added for FA ester pathways (PR #190)

222. ethyl propionate transport, mitochondrial (reversible) (r_4697_REV)
   ethyl propionate [cytoplasm] => ethyl propionate [mitochondrion]
   Note: NOTES: added for FA ester pathways (PR #190)

223. alcohol acyltransferase (propionyl-CoA) (reversible) (arm) (arm_r_4680_REV)
   CoA + ethyl propionate => pmet_r_4680_REV  (mitochondrion)
   Genes: EHT1 [YBR177C] or EEB1 [YPL095C]

224. alcohol acyltransferase (propionyl-CoA) (reversible) (No1) (r_4680_REVNo1)
   3.242e-07 prot_P38295 [cytoplasm] + pmet_r_4680_REV [mitochondrion] => ethanol [mitochondrion] + propionyl-CoA [mitochondrion]
   Genes: EHT1 [YBR177C]

225. ethanol transport, mitochondrial (reversible) (r_1763_REV)
   ethanol [mitochondrion] => ethanol [cytoplasm]

226. ethanol transport (r_1762)
   ethanol [cytoplasm] => ethanol [extracellular]

227. ethanol transport (reversible) (r_1762_REV)
   ethanol [extracellular] => ethanol [cytoplasm]

228. ethanol transport, mitochondrial (r_1763)
   ethanol [cytoplasm] => ethanol [mitochondrion]

229. alcohol acyltransferase (hexanoyl-CoA) (arm) (arm_r_4629)
   ethanol + hexanoyl-CoA => pmet_r_4629  (mitochondrion)
   Genes: EHT1 [YBR177C] or EEB1 [YPL095C]

230. alcohol acyltransferase (hexanoyl-CoA) (No1) (r_4629No1)
   pmet_r_4629 [mitochondrion] + 3.7037e-05 prot_P38295 [cytoplasm] => CoA [mitochondrion] + ethyl hexanoate [mitochondrion]
   Genes: EHT1 [YBR177C]

231. ethyl hexanoate transport, mitochondrial (r_4634)
   ethyl hexanoate [mitochondrion] => ethyl hexanoate [cytoplasm]
   Note: NOTES: added for FA ester pathways (PR #190)

232. ethyl hexanoate transport (r_4639)
   ethyl hexanoate [cytoplasm] => ethyl hexanoate [extracellular]
   Note: NOTES: added for FA ester pathways (PR #190)

233. ethyl hexanoate transport (reversible) (r_4639_REV)
   ethyl hexanoate [extracellular] => ethyl hexanoate [cytoplasm]
   Note: NOTES: added for FA ester pathways (PR #190)

234. ethyl hexanoate transport, mitochondrial (reversible) (r_4634_REV)
   ethyl hexanoate [cytoplasm] => ethyl hexanoate [mitochondrion]
   Note: NOTES: added for FA ester pathways (PR #190)

235. alcohol acyltransferase (hexanoyl-CoA) (reversible) (arm) (arm_r_4629_REV)
   CoA + ethyl hexanoate => pmet_r_4629_REV  (mitochondrion)
   Genes: EHT1 [YBR177C] or EEB1 [YPL095C]

236. alcohol acyltransferase (hexanoyl-CoA) (reversible) (No1) (r_4629_REVNo1)
   3.242e-07 prot_P38295 [cytoplasm] + pmet_r_4629_REV [mitochondrion] => ethanol [mitochondrion] + hexanoyl-CoA [mitochondrion]
   Genes: EHT1 [YBR177C]

237. alcohol acyltransferase (octanoyl-CoA) (arm) (arm_r_4630)
   ethanol + octanoyl-CoA => pmet_r_4630  (mitochondrion)
   Genes: EHT1 [YBR177C] or EEB1 [YPL095C]

238. alcohol acyltransferase (octanoyl-CoA) (No1) (r_4630No1)
   3.7037e-05 prot_P38295 [cytoplasm] + pmet_r_4630 [mitochondrion] => CoA [mitochondrion] + ethyl octanoate [mitochondrion]
   Genes: EHT1 [YBR177C]

239. ethyl octanoate transport, mitochondrial (r_4635)
   ethyl octanoate [mitochondrion] => ethyl octanoate [cytoplasm]
   Note: NOTES: added for FA ester pathways (PR #190)

240. ethyl octanoate transport (r_4640)
   ethyl octanoate [cytoplasm] => ethyl octanoate [extracellular]
   Note: NOTES: added for FA ester pathways (PR #190)

241. ethyl octanoate transport (reversible) (r_4640_REV)
   ethyl octanoate [extracellular] => ethyl octanoate [cytoplasm]
   Note: NOTES: added for FA ester pathways (PR #190)

242. ethyl octanoate transport, mitochondrial (reversible) (r_4635_REV)
   ethyl octanoate [cytoplasm] => ethyl octanoate [mitochondrion]
   Note: NOTES: added for FA ester pathways (PR #190)

243. alcohol acyltransferase (octanoyl-CoA) (reversible) (arm) (arm_r_4630_REV)
   CoA + ethyl octanoate => pmet_r_4630_REV  (mitochondrion)
   Genes: EHT1 [YBR177C] or EEB1 [YPL095C]

244. alcohol acyltransferase (octanoyl-CoA) (reversible) (No1) (r_4630_REVNo1)
   3.242e-07 prot_P38295 [cytoplasm] + pmet_r_4630_REV [mitochondrion] => ethanol [mitochondrion] + octanoyl-CoA [mitochondrion]
   Genes: EHT1 [YBR177C]

245. alcohol acyltransferase (butyryl-CoA) (arm) (arm_r_4631)
   ethanol + butanoyl-CoA => pmet_r_4631  (mitochondrion)
   Genes: EHT1 [YBR177C] or EEB1 [YPL095C]

246. alcohol acyltransferase (butyryl-CoA) (No1) (r_4631No1)
   3.7037e-05 prot_P38295 [cytoplasm] + pmet_r_4631 [mitochondrion] => CoA [mitochondrion] + ethyl butanoate [mitochondrion]
   Genes: EHT1 [YBR177C]

247. ethyl butanoate transport, mitochondrial (r_4636)
   ethyl butanoate [mitochondrion] => ethyl butanoate [cytoplasm]
   Note: NOTES: added for FA ester pathways (PR #190)

248. ethyl butanoate transport (r_4641)
   ethyl butanoate [cytoplasm] => ethyl butanoate [extracellular]
   Note: NOTES: added for FA ester pathways (PR #190)

249. ethyl butanoate transport (reversible) (r_4641_REV)
   ethyl butanoate [extracellular] => ethyl butanoate [cytoplasm]
   Note: NOTES: added for FA ester pathways (PR #190)

250. ethyl butanoate transport, mitochondrial (reversible) (r_4636_REV)
   ethyl butanoate [cytoplasm] => ethyl butanoate [mitochondrion]
   Note: NOTES: added for FA ester pathways (PR #190)

251. alcohol acyltransferase (butyryl-CoA) (reversible) (arm) (arm_r_4631_REV)
   CoA + ethyl butanoate => pmet_r_4631_REV  (mitochondrion)
   Genes: EHT1 [YBR177C] or EEB1 [YPL095C]

252. alcohol acyltransferase (butyryl-CoA) (reversible) (No1) (r_4631_REVNo1)
   3.242e-07 prot_P38295 [cytoplasm] + pmet_r_4631_REV [mitochondrion] => ethanol [mitochondrion] + butanoyl-CoA [mitochondrion]
   Genes: EHT1 [YBR177C]

253. alcohol acyltransferase (decanoyl-CoA) (arm) (arm_r_4633)
   ethanol + decanoyl-CoA => pmet_r_4633  (mitochondrion)
   Genes: EHT1 [YBR177C] or EEB1 [YPL095C]

254. alcohol acyltransferase (decanoyl-CoA) (No1) (r_4633No1)
   3.7037e-05 prot_P38295 [cytoplasm] + pmet_r_4633 [mitochondrion] => CoA [mitochondrion] + ethyl decanoate [mitochondrion]
   Genes: EHT1 [YBR177C]

255. ethyl decanoate transport, mitochondrial (r_4638)
   ethyl decanoate [mitochondrion] => ethyl decanoate [cytoplasm]
   Note: NOTES: added for FA ester pathways (PR #190)

256. ethyl decanoate transport (r_4643)
   ethyl decanoate [cytoplasm] => ethyl decanoate [extracellular]
   Note: NOTES: added for FA ester pathways (PR #190)

257. alcohol acyltransferase (decanoyl-CoA) (reversible) (arm) (arm_r_4633_REV)
   CoA + ethyl decanoate => pmet_r_4633_REV  (mitochondrion)
   Genes: EHT1 [YBR177C] or EEB1 [YPL095C]

258. alcohol acyltransferase (decanoyl-CoA) (reversible) (No1) (r_4633_REVNo1)
   3.242e-07 prot_P38295 [cytoplasm] + pmet_r_4633_REV [mitochondrion] => ethanol [mitochondrion] + decanoyl-CoA [mitochondrion]
   Genes: EHT1 [YBR177C]

259. mitochondrial ethanol O-acetyltransferase (No1) (r_4649No1)
   acetyl-CoA [mitochondrion] + ethanol [mitochondrion] + 1.1574e-05 prot_P53208 [cytoplasm] => CoA [mitochondrion] + ethyl acetate [mitochondrion]
   Genes: EAT1 [YGR015C]

260. ethyl acetate transport, mitochondrial (r_4650)
   ethyl acetate [mitochondrion] => ethyl acetate [cytoplasm]
   Note: NOTES: added for FA ester pathways (PR #190)

261. decanoyl-CoA transport, mitochondrial (reversible) (r_4685_REV)
   decanoyl-CoA [mitochondrion] => decanoyl-CoA [peroxisome]
   Note: NOTES: added for FA ester pathways (PR #190)

262. decanoyl-CoA transport, mitochondrial (r_4685)
   decanoyl-CoA [peroxisome] => decanoyl-CoA [mitochondrion]
   Note: NOTES: added for FA ester pathways (PR #190)

263. alcohol acyltransferase (decanoyl-CoA) (reversible) (No2) (r_4633_REVNo2)
   3.242e-07 prot_Q02891 [cytoplasm] + pmet_r_4633_REV [mitochondrion] => ethanol [mitochondrion] + decanoyl-CoA [mitochondrion]
   Genes: EEB1 [YPL095C]

264. alcohol acyltransferase (decanoyl-CoA) (No2) (r_4633No2)
   3.7037e-05 prot_Q02891 [cytoplasm] + pmet_r_4633 [mitochondrion] => CoA [mitochondrion] + ethyl decanoate [mitochondrion]
   Genes: EEB1 [YPL095C]

265. butyryl-CoA transport, mitochondrial (reversible) (r_4682_REV)
   butanoyl-CoA [mitochondrion] => butanoyl-CoA [peroxisome]
   Note: NOTES: added for FA ester pathways (PR #190)

266. butyryl-CoA transport, mitochondrial (r_4682)
   butanoyl-CoA [peroxisome] => butanoyl-CoA [mitochondrion]
   Note: NOTES: added for FA ester pathways (PR #190)

267. alcohol acyltransferase (butyryl-CoA) (reversible) (No2) (r_4631_REVNo2)
   3.242e-07 prot_Q02891 [cytoplasm] + pmet_r_4631_REV [mitochondrion] => ethanol [mitochondrion] + butanoyl-CoA [mitochondrion]
   Genes: EEB1 [YPL095C]

268. alcohol acyltransferase (butyryl-CoA) (No2) (r_4631No2)
   3.7037e-05 prot_Q02891 [cytoplasm] + pmet_r_4631 [mitochondrion] => CoA [mitochondrion] + ethyl butanoate [mitochondrion]
   Genes: EEB1 [YPL095C]

269. octanoyl-CoA transport, mitochondrial (reversible) (r_4684_REV)
   octanoyl-CoA [mitochondrion] => octanoyl-CoA [peroxisome]
   Note: NOTES: added for FA ester pathways (PR #190)

270. octanoyl-CoA transport, mitochondrial (r_4684)
   octanoyl-CoA [peroxisome] => octanoyl-CoA [mitochondrion]
   Note: NOTES: added for FA ester pathways (PR #190)

271. alcohol acyltransferase (octanoyl-CoA) (reversible) (No2) (r_4630_REVNo2)
   3.242e-07 prot_Q02891 [cytoplasm] + pmet_r_4630_REV [mitochondrion] => ethanol [mitochondrion] + octanoyl-CoA [mitochondrion]
   Genes: EEB1 [YPL095C]

272. alcohol acyltransferase (octanoyl-CoA) (No2) (r_4630No2)
   3.7037e-05 prot_Q02891 [cytoplasm] + pmet_r_4630 [mitochondrion] => CoA [mitochondrion] + ethyl octanoate [mitochondrion]
   Genes: EEB1 [YPL095C]

273. hexanoyl-CoA transport, mitochondrial (reversible) (r_4683_REV)
   hexanoyl-CoA [mitochondrion] => hexanoyl-CoA [peroxisome]
   Note: NOTES: added for FA ester pathways (PR #190)

274. hexanoyl-CoA transport, mitochondrial (r_4683)
   hexanoyl-CoA [peroxisome] => hexanoyl-CoA [mitochondrion]
   Note: NOTES: added for FA ester pathways (PR #190)

275. alcohol acyltransferase (hexanoyl-CoA) (reversible) (No2) (r_4629_REVNo2)
   3.242e-07 prot_Q02891 [cytoplasm] + pmet_r_4629_REV [mitochondrion] => ethanol [mitochondrion] + hexanoyl-CoA [mitochondrion]
   Genes: EEB1 [YPL095C]

276. alcohol acyltransferase (hexanoyl-CoA) (No2) (r_4629No2)
   pmet_r_4629 [mitochondrion] + 3.7037e-05 prot_Q02891 [cytoplasm] => CoA [mitochondrion] + ethyl hexanoate [mitochondrion]
   Genes: EEB1 [YPL095C]

277. alcohol acyltransferase (propionyl-CoA) (reversible) (No2) (r_4680_REVNo2)
   3.242e-07 prot_Q02891 [cytoplasm] + pmet_r_4680_REV [mitochondrion] => ethanol [mitochondrion] + propionyl-CoA [mitochondrion]
   Genes: EEB1 [YPL095C]

278. alcohol acyltransferase (propionyl-CoA) (No2) (r_4680No2)
   3.7037e-05 prot_Q02891 [cytoplasm] + pmet_r_4680 [mitochondrion] => CoA [mitochondrion] + ethyl propionate [mitochondrion]
   Genes: EEB1 [YPL095C]

279. taurine dioxygenase (No1) (r_1029No1)
   2-oxoglutarate + oxygen + taurine + 4.1459e-06 prot_Q12358 => aminoacetaldehyde + CO2 + H+ + succinate + sulphite  (cytoplasm)
   Genes: JLP1 [YLL057C]

280. succinate transport (r_1264)
   phosphate [mitochondrion] + succinate [cytoplasm] => phosphate [cytoplasm] + succinate [mitochondrion]
   Genes: DIC1 [YLR348C]

281. fumarate reductase (reversible) (No1) (r_0454_REVNo1)
   FAD [mitochondrion] + H+ [mitochondrion] + succinate [mitochondrion] + 1.8038e-05 prot_P32614 [cytoplasm] => FADH2 [mitochondrion] + fumarate [mitochondrion]
   Genes: FRD1 [YEL047C]

282. succinate-fumarate transport (r_1265)
   fumarate [mitochondrion] + succinate [cytoplasm] => fumarate [cytoplasm] + succinate [mitochondrion]
   Genes: SFC1 [YJR095W]

283. formate transport (reversible) (r_1796_REV)
   fumarate [cytoplasm] => fumarate [extracellular]

284. formate transport (r_1796)
   fumarate [extracellular] => fumarate [cytoplasm]

285. soluble fumarate reductase (No1) (r_0455No1)
   FADH2 + fumarate + 1.8038e-05 prot_P32614 => FAD + H+ + succinate  (cytoplasm)
   Genes: FRD1 [YEL047C]

286. succinate transport (reversible) (r_2057_REV)
   succinate [cytoplasm] => succinate [extracellular]

287. succinate transport (r_2057)
   succinate [extracellular] => succinate [cytoplasm]

288. soluble fumarate reductase (reversible) (No1) (r_0455_REVNo1)
   FAD + H+ + succinate + 1.8038e-05 prot_P32614 => FADH2 + fumarate  (cytoplasm)
   Genes: FRD1 [YEL047C]

289. fumarate reductase (FMN) (No1) (r_1000No1)
   FMNH2 + fumarate + 1.8038e-05 prot_P32614 => FMN + H+ + succinate  (cytoplasm)
   Genes: FRD1 [YEL047C]

290. FMN reductase (No1) (r_0441No1)
   FMN + 2 H+ + NADH + 1.4775e-05 prot_Q07923 => FMNH2 + NAD  (cytoplasm)
   Genes: LOT6 [YLR011W]

291. FMNH2-dependent alkanesulfonate monooxygenase (r_4432), EC 1.14.14.5
   FMNH2 + oxygen + 2-hydroxyethane-1-sulfonate => FMN + glycolaldehyde + 2 H+ + H2O + sulphite  (cytoplasm)
   Note: NOTES: added after the Biolog update (PR #149); rhea:29715;2-hydroxyethane-1-sulfonate_S Source | model.S(601,3793) curated (PR #222)

292. FMN reductase (No1) (r_0442No1)
   FMN + 2 H+ + NADPH + 4.0026e-07 prot_Q07923 => FMNH2 + NADP(+)  (cytoplasm)
   Genes: LOT6 [YLR011W]

293. ethylnitronate:oxygen 2-oxidoreductase (nitrite-forming) (No1) (r_4273No1)
   FMNH2 + oxygen + Ethylnitronate + 4.8733e-06 prot_P47177 => acetaldehyde + FMN + 2 H+ + H2O + Nitrite  (cytoplasm)
   Genes: YJR149W

294. acetaldehyde transport (reversible) (r_1632_REV)
   acetaldehyde [cytoplasm] => acetaldehyde [mitochondrion]

295. acetaldehyde transport (r_1632)
   acetaldehyde [mitochondrion] => acetaldehyde [cytoplasm]

296. acetaldehyde transport (reversible) (r_1633_REV)
   acetaldehyde [cytoplasm] => acetaldehyde [extracellular]

297. acetaldehyde transport (r_1633)
   acetaldehyde [extracellular] => acetaldehyde [cytoplasm]

298. ethylnitronate:oxygen 2-oxidoreductase (nitrite-forming) (reversible) (No1) (r_4273_REVNo1)
   acetaldehyde + FMN + 2 H+ + H2O + Nitrite + 4.3403e-08 prot_P47177 => FMNH2 + oxygen + Ethylnitronate  (cytoplasm)
   Genes: YJR149W

299. riboflavin-5-phosphate phosphohydrolase (No1) (r_4216No1)
   FMN + H2O + 2.9899e-07 prot_P52290 => phosphate + riboflavin  (cytoplasm)
   Genes: DIA3 [YDL024C]

300. riboflavin transport (r_2039)
   riboflavin [cytoplasm] => riboflavin [mitochondrion]

301. cofactor pseudoreaction (r_4598)
   0.00019 CoA + 1e-05 FAD + 0.00265 NAD + 0.00015 NADH + 0.00057 NADP(+) + 0.0027 NADPH + 0.00099 riboflavin + 1.2e-06 TDP + 6.34e-05 THF + 1e-06 heme a => cofactor  (cytoplasm)
   Note: NOTES:added for BiomassUpdate (PR #174)

302. riboflavin-5-phosphate phosphohydrolase (reversible) (No1) (r_4216_REVNo1)
   phosphate + riboflavin + 2.9899e-07 prot_P52290 => FMN + H2O  (cytoplasm)
   Genes: DIA3 [YDL024C]

303. fumarate reductase (FMN) (reversible) (No1) (r_1000_REVNo1)
   FMN + H+ + succinate + 1.8038e-05 prot_P32614 => FMNH2 + fumarate  (cytoplasm)
   Genes: FRD1 [YEL047C]

304. (R)-2,3-Dihydroxy-3-methylbutanoate:NADP+ oxidoreductase (isomerizing) (r_4576), EC 1.1.1.86
   NADP(+) + (R)-2,3-dihydroxy-3-methylbutanoate => H+ + NADPH + 3-hydroxy-3-methyl-2-oxobutanoate  (cytoplasm)
   Note: NOTES: metabolites observed in metabolomics data (PR #156)

305. (R)-2,3-Dihydroxy-3-methylbutanoate:NADP+ oxidoreductase (isomerizing) (reversible) (r_4576_REV), EC 1.1.1.86
   H+ + NADPH + 3-hydroxy-3-methyl-2-oxobutanoate => NADP(+) + (R)-2,3-dihydroxy-3-methylbutanoate  (cytoplasm)
   Note: NOTES: metabolites observed in metabolomics data (PR #156)

306. (R)-2,3-dihydroxy-3-methylbutanoate:NADP+ oxidoreductase (isomerizing) (r_4580), EC 1.1.1.383, 1.1.1.86
   NADP(+) + (R)-2,3-dihydroxy-3-methylbutanoate => H+ + NADPH + (2S)-2-acetolactate  (cytoplasm)
   Note: NOTES: metabolites observed in metabolomics data (PR #156)

307. (R)-2,3-dihydroxy-3-methylbutanoate:NADP+ oxidoreductase (isomerizing) (reversible) (r_4580_REV), EC 1.1.1.383, 1.1.1.86
   H+ + NADPH + (2S)-2-acetolactate => NADP(+) + (R)-2,3-dihydroxy-3-methylbutanoate  (cytoplasm)
   Note: NOTES: metabolites observed in metabolomics data (PR #156)

308. Xylitol:NADP+ 4-oxidoreductase (L-xylulose-forming) (reversible) (r_4490_REV), EC 1.1.1.10
   NADP(+) + xylitol => H+ + NADPH + L-xylulose  (cytoplasm)
   Note: NOTES: added after the Biolog update (PR #149); rhea:17025;D-arabinose_C Source

309. Xylitol:NADP+ 4-oxidoreductase (L-xylulose-forming) (r_4490), EC 1.1.1.10
   H+ + NADPH + L-xylulose => NADP(+) + xylitol  (cytoplasm)
   Note: NOTES: added after the Biolog update (PR #149); rhea:17025;D-arabinose_C Source

310. D-arabinose 1-dehydrogenase (NADP) (No1) (r_0321No1)
   D-arabinose + NADP(+) + 1.1871e-07 prot_P38115 => D-arabinono-1,4-lactone + H+ + NADPH  (cytoplasm)
   Genes: ARA1 [YBR149W]

311. D-arabinono-1,4-lactone oxidase (No1) (r_0319No1)
   D-arabinono-1,4-lactone + oxygen + 1.3291e-05 prot_P54783 => dehydro-D-arabinono-1,4-lactone + H+ + hydrogen peroxide  (cytoplasm)
   Genes: ALO1 [YML086C]

312. Benzil reductase ((S)-benzoin forming) IRC24 (EC 1.1.1.320) (Increased recombination centers protein 24) (No1) (r_4198No1)
   NADP(+) + (S)-benzoin + 0.00010101 prot_P40580 => H+ + NADPH + benzil  (cytoplasm)
   Genes: IRC24 [YIR036C]

313. Benzil reductase ((S)-benzoin forming) IRC24 (EC 1.1.1.320) (Increased recombination centers protein 24) (reversible) (No1) (r_4198_REVNo1)
   H+ + NADPH + benzil + 0.00025961 prot_P40580 => NADP(+) + (S)-benzoin  (cytoplasm)
   Genes: IRC24 [YIR036C]

314. Pyridoxine:NADP+ 4-oxidoreductase (No1) (r_4330No1)
   NADP(+) + pyridoxine + 2.3304e-08 prot_Q06494 => H+ + NADPH + pyridoxal  (cytoplasm)
   Genes: YPR127W

315. pyridoxal kinase (No1) (r_2025No1)
   ATP + pyridoxal + 2.1204e-06 prot_P53727 => ADP + H+ + pyridoxal 5'-phosphate  (cytoplasm)
   Genes: BUD17 [YNR027W]

316. D-ribose 5-phosphate,D-glyceraldehyde 3-phosphate pyridoxal 5-phosphate-lyase (glutamine-hydrolyzing) (reversible) (arm) (arm_r_4211_REV)
   H+ + 3 H2O + L-glutamate + phosphate + pyridoxal 5'-phosphate => pmet_r_4211_REV  (cytoplasm)
   Genes: SNO3 [YFL060C] or SNO2 [YNL334C]

317. D-ribose 5-phosphate,D-glyceraldehyde 3-phosphate pyridoxal 5-phosphate-lyase (glutamine-hydrolyzing) (reversible) (No1) (r_4211_REVNo1)
   4.4452e-08 prot_P43544 + pmet_r_4211_REV => glyceraldehyde 3-phosphate + L-glutamine + aldehydo-D-ribose 5-phosphate  (cytoplasm)
   Genes: SNO3 [YFL060C]

318. D-ribose 5-phosphate,D-glyceraldehyde 3-phosphate pyridoxal 5-phosphate-lyase (glutamine-hydrolyzing) (arm) (arm_r_4211)
   glyceraldehyde 3-phosphate + L-glutamine + aldehydo-D-ribose 5-phosphate => pmet_r_4211  (cytoplasm)
   Genes: SNO3 [YFL060C] or SNO2 [YNL334C]

319. D-ribose 5-phosphate,D-glyceraldehyde 3-phosphate pyridoxal 5-phosphate-lyase (glutamine-hydrolyzing) (No1) (r_4211No1)
   4.4452e-08 prot_P43544 + pmet_r_4211 => H+ + 3 H2O + L-glutamate + phosphate + pyridoxal 5'-phosphate  (cytoplasm)
   Genes: SNO3 [YFL060C]

320. D-ribulose 5-phosphate,D-glyceraldehyde 3-phosphate pyridoxal 5-phosphate-lyase (reversible) (arm) (arm_r_4212_REV)
   H+ + 3 H2O + L-glutamate + phosphate + pyridoxal 5'-phosphate => pmet_r_4212_REV  (cytoplasm)
   Genes: SNZ3 [YFL059W] or SNZ2 [YNL333W]

321. D-ribulose 5-phosphate,D-glyceraldehyde 3-phosphate pyridoxal 5-phosphate-lyase (reversible) (No1) (r_4212_REVNo1)
   0.0021872 prot_P43545 + pmet_r_4212_REV => D-ribulose 5-phosphate + glyceraldehyde 3-phosphate + L-glutamine  (cytoplasm)
   Genes: SNZ3 [YFL059W]

322. D-ribulose 5-phosphate,D-glyceraldehyde 3-phosphate pyridoxal 5-phosphate-lyase (arm) (arm_r_4212)
   D-ribulose 5-phosphate + glyceraldehyde 3-phosphate + L-glutamine => pmet_r_4212  (cytoplasm)
   Genes: SNZ3 [YFL059W] or SNZ2 [YNL333W]

323. D-ribulose 5-phosphate,D-glyceraldehyde 3-phosphate pyridoxal 5-phosphate-lyase (No1) (r_4212No1)
   pmet_r_4212 + 0.0021872 prot_P43545 => H+ + 3 H2O + L-glutamate + phosphate + pyridoxal 5'-phosphate  (cytoplasm)
   Genes: SNZ3 [YFL059W]

324. L-Alanine:2-oxoglutarate aminotransferase (reversible) (No1) (r_4226_REVNo1)
   L-glutamate + pyruvate + 3.215e-05 prot_P52892 => 2-oxoglutarate + L-alanine  (cytoplasm)
   Genes: ALT2 [YDR111C]

325. L-Alanine:2-oxoglutarate aminotransferase (No1) (r_4226No1)
   2-oxoglutarate + L-alanine + 4.5612e-05 prot_P52892 => L-glutamate + pyruvate  (cytoplasm)
   Genes: ALT2 [YDR111C]

326. pyruvate transport (r_2034)
   H+ [cytoplasm] + pyruvate [cytoplasm] => H+ [mitochondrion] + pyruvate [mitochondrion]
   Genes: (MPC1 [YGL080W] and MPC3 [YGR243W]) or (MPC1 [YGL080W] and MPC2 [YHR162W])

327. D-lactate/pyruvate antiport (r_1138)
   (R)-lactate [cytoplasm] + pyruvate [mitochondrion] => (R)-lactate [mitochondrion] + pyruvate [cytoplasm]

328. D-lactate/pyruvate antiport (reversible) (r_1138_REV)
   (R)-lactate [mitochondrion] + pyruvate [cytoplasm] => (R)-lactate [cytoplasm] + pyruvate [mitochondrion]

329. D-lactate transport (r_1137)
   (R)-lactate [cytoplasm] + H+ [cytoplasm] => (R)-lactate [mitochondrion] + H+ [mitochondrion]

330. D-lactate transport (reversible) (r_1136_REV)
   (R)-lactate [cytoplasm] + H+ [cytoplasm] => (R)-lactate [extracellular] + H+ [extracellular]
   Genes: JEN1 [YKL217W]

331. D-lactate transport (r_1136)
   (R)-lactate [extracellular] + H+ [extracellular] => (R)-lactate [cytoplasm] + H+ [cytoplasm]
   Genes: JEN1 [YKL217W]

332. (R)-lactate hydro-lyase (arm) (arm_r_4236)
   (R)-lactate + H+ => pmet_r_4236  (cytoplasm)
   Genes: HSP31 [YDR533C] or SNO4 [YMR322C] or HSP33 [YOR391C] or HSP32 [YPL280W]

333. (R)-lactate hydro-lyase (No1) (r_4236No1)
   pmet_r_4236 + 0.00022222 prot_Q04432 => H2O + methylglyoxal  (cytoplasm)
   Genes: HSP31 [YDR533C]

334. (R)-lactate hydro-lyase (reversible) (arm) (arm_r_4236_REV)
   H2O + methylglyoxal => pmet_r_4236_REV  (cytoplasm)
   Genes: HSP31 [YDR533C] or SNO4 [YMR322C] or HSP33 [YOR391C] or HSP32 [YPL280W]

335. (R)-lactate hydro-lyase (reversible) (No1) (r_4236_REVNo1)
   0.00022222 prot_Q04432 + pmet_r_4236_REV => (R)-lactate + H+  (cytoplasm)
   Genes: HSP31 [YDR533C]

336. (R)-lactate hydro-lyase (reversible) (No2) (r_4236_REVNo2)
   0.00022222 prot_Q04902 + pmet_r_4236_REV => (R)-lactate + H+  (cytoplasm)
   Genes: SNO4 [YMR322C]

337. (R)-lactate hydro-lyase (reversible) (No3) (r_4236_REVNo3)
   0.00022222 prot_Q08914 + pmet_r_4236_REV => (R)-lactate + H+  (cytoplasm)
   Genes: HSP33 [YOR391C]

338. (R)-lactate hydro-lyase (reversible) (No4) (r_4236_REVNo4)
   0.00022222 prot_Q08992 + pmet_r_4236_REV => (R)-lactate + H+  (cytoplasm)
   Genes: HSP32 [YPL280W]

339. (R)-lactate hydro-lyase (No2) (r_4236No2)
   pmet_r_4236 + 0.00022222 prot_Q04902 => H2O + methylglyoxal  (cytoplasm)
   Genes: SNO4 [YMR322C]

340. (R)-lactate hydro-lyase (No3) (r_4236No3)
   pmet_r_4236 + 0.00022222 prot_Q08914 => H2O + methylglyoxal  (cytoplasm)
   Genes: HSP33 [YOR391C]

341. (R)-lactate hydro-lyase (No4) (r_4236No4)
   pmet_r_4236 + 0.00022222 prot_Q08992 => H2O + methylglyoxal  (cytoplasm)
   Genes: HSP32 [YPL280W]

342. pyruvate:pyruvate acetaldehydetransferase (decarboxylating); (S)-2-acetolactate pyruvate-lyase (carboxylating) (r_4579), EC 2.2.1.6
   H+ + 2 pyruvate => CO2 + (2S)-2-acetolactate  (cytoplasm)
   Note: NOTES: metabolites observed in metabolomics data (PR #156)

343. pyruvate transport (reversible) (r_1254_REV)
   H+ [cytoplasm] + pyruvate [cytoplasm] => H+ [extracellular] + pyruvate [extracellular]
   Genes: JEN1 [YKL217W]

344. pyruvate transport (r_1254)
   H+ [extracellular] + pyruvate [extracellular] => H+ [cytoplasm] + pyruvate [cytoplasm]
   Genes: JEN1 [YKL217W]

345. 4-hydroxy-4-methyl-2-oxoglutarate pyruvate-lyase (pyruvate-forming) (reversible) (No1) (r_4184_REVNo1)
   2 pyruvate + 0.010064 prot_P40011 => 4-hydroxy-4-methyl-2-oxoglutarate  (cytoplasm)
   Genes: YER010C

346. 4-hydroxy-4-methyl-2-oxoglutarate pyruvate-lyase (pyruvate-forming) (No1) (r_4184No1)
   4-hydroxy-4-methyl-2-oxoglutarate + 0.010064 prot_P40011 => 2 pyruvate  (cytoplasm)
   Genes: YER010C

347. Deaminated glutathione amidase (dGSH amidase) (EC 3.5.1.-) (Nitrilase homolog 1) (reversible) (No1) (r_4260_REVNo1)
   2-oxoglutarate + L-cysteinylglycine + 1.634e-06 prot_P47016 => H2O + N-(4-oxoglutarate)-L-cysteinylglycine  (cytoplasm)
   Genes: NIT2 [YJL126W]

348. Deaminated glutathione amidase (dGSH amidase) (EC 3.5.1.-) (Nitrilase homolog 1) (No1) (r_4260No1)
   H2O + N-(4-oxoglutarate)-L-cysteinylglycine + 1.634e-06 prot_P47016 => 2-oxoglutarate + L-cysteinylglycine  (cytoplasm)
   Genes: NIT2 [YJL126W]

349. Monoamide of a dicarboxylic acid amidohydrolase (reversible) (No1) (r_4336_REVNo1)
   2-oxoglutarate + ammonium + 1.634e-06 prot_P49954 => H2O + 2-Oxoglutaramate  (cytoplasm)
   Genes: NIT3 [YLR351C]

350. Monoamide of a dicarboxylic acid amidohydrolase (No1) (r_4336No1)
   H2O + 2-Oxoglutaramate + 1.5873e-05 prot_P49954 => 2-oxoglutarate + ammonium  (cytoplasm)
   Genes: NIT3 [YLR351C]

351. L-cysteinylglycine transport (r_4623)
   H+ [cytoplasm] + L-cysteinylglycine [cytoplasm] => H+ [mitochondrion] + L-cysteinylglycine [mitochondrion]
   Note: NOTES: added after Gapfilling (PR #185); seed:rxn05529; unknown transporter

352. L-cysteinylglycine transport (reversible) (r_4623_REV)
   H+ [mitochondrion] + L-cysteinylglycine [mitochondrion] => H+ [cytoplasm] + L-cysteinylglycine [cytoplasm]
   Note: NOTES: added after Gapfilling (PR #185); seed:rxn05529; unknown transporter

353. L-cysteinylglycine dipeptidase (No1) (r_4214No1)
   H2O + L-cysteinylglycine + 8.3417e-09 prot_P43616 => L-cysteine + L-glycine  (cytoplasm)
   Genes: DUG1 [YFR044C]

354. thiazole phosphate synthesis (xylulose 5-phosphate) (r_2071)
   D-xylulose 5-phosphate + H+ + L-cysteine + L-glycine + O-acetyl-L-homoserine => 4-methyl-5-(2-phosphonooxyethyl)thiazole + acetate + ammonium + CO2 + gamma-aminobutyrate + 3 H2O + pyruvate  (cytoplasm)

355. L-cystine transport (reversible) (r_1192_REV)
   H+ [cytoplasm] + L-cysteine [cytoplasm] => H+ [extracellular] + L-cysteine [extracellular]
   Genes: BAP2 [YBR068C] or TAT1 [YBR069C] or AGP1 [YCL025C] or BAP3 [YDR046C] or GNP1 [YDR508C] or GAP1 [YKR039W] or TAT2 [YOL020W]

356. L-cystine transport (r_1192)
   H+ [extracellular] + L-cysteine [extracellular] => H+ [cytoplasm] + L-cysteine [cytoplasm]
   Genes: BAP2 [YBR068C] or TAT1 [YBR069C] or AGP1 [YCL025C] or BAP3 [YDR046C] or GNP1 [YDR508C] or GAP1 [YKR039W] or TAT2 [YOL020W]

357. L-cysteinylglycine dipeptidase (reversible) (No1) (r_4214_REVNo1)
   L-cysteine + L-glycine + 8.3417e-09 prot_P43616 => H2O + L-cysteinylglycine  (cytoplasm)
   Genes: DUG1 [YFR044C]

358. Thiamine thiazole synthase (Thiazole biosynthetic enzyme) (r_4252)
   L-glycine + NAD + Sulfur donor => 3 H2O + nicotinamide + ADP-5-ethyl-4-methylthiazole-2-carboxylate  (cytoplasm)
   Genes: THI4 [YGR144W]
   Note: NOTES: added after new annotation (PR #142) | MetaNetX ID curated (PR #220)

359. nicotinamide diffusion (r_1966)
   nicotinamide [cytoplasm] => nicotinamide [nucleus]

360. nicotinamide diffusion (reversible) (r_1966_REV)
   nicotinamide [nucleus] => nicotinamide [cytoplasm]

361. Thiamine thiazole synthase (Thiazole biosynthetic enzyme) (reversible) (r_4252_REV)
   3 H2O + nicotinamide + ADP-5-ethyl-4-methylthiazole-2-carboxylate => L-glycine + NAD + Sulfur donor  (cytoplasm)
   Genes: THI4 [YGR144W]
   Note: NOTES: added after new annotation (PR #142) | MetaNetX ID curated (PR #220)

362. Glycine transport (vacuole) (r_4483)
   H+ [cytoplasm] + L-glycine [cytoplasm] => H+ [vacuole] + L-glycine [vacuole]
   Note: NOTES: added after the Biolog update (PR #149); rhea:28899;L-glycine_N Source

363. glycine transport (reversible) (r_1173_REV)
   H+ [cytoplasm] + L-glycine [cytoplasm] => H+ [extracellular] + L-glycine [extracellular]
   Genes: AGP1 [YCL025C] or GAP1 [YKR039W] or TAT2 [YOL020W] or PUT4 [YOR348C] or DIP5 [YPL265W]

364. glycine transport (r_1173)
   H+ [extracellular] + L-glycine [extracellular] => H+ [cytoplasm] + L-glycine [cytoplasm]
   Genes: AGP1 [YCL025C] or GAP1 [YKR039W] or TAT2 [YOL020W] or PUT4 [YOR348C] or DIP5 [YPL265W]

365. Cys-Gly metallodipeptidase DUG1 (EC 3.4.13.-) (Deficient in utilization of glutathione protein 1) (GSH degradosomal complex subunit DUG1) (reversible) (No1) (r_4215_REVNo1)
   L-glycine + S-Substituted L-cysteine + 8.3417e-09 prot_P43616 => H2O + R-S-Cysteinylglycine  (cytoplasm)
   Genes: DUG1 [YFR044C]

366. Cys-Gly metallodipeptidase DUG1 (EC 3.4.13.-) (Deficient in utilization of glutathione protein 1) (GSH degradosomal complex subunit DUG1) (No1) (r_4215No1)
   H2O + R-S-Cysteinylglycine + 8.3417e-09 prot_P43616 => L-glycine + S-Substituted L-cysteine  (cytoplasm)
   Genes: DUG1 [YFR044C]

367. D-aminoacyl-tRNA deacylase (DTD) (EC 3.1.1.96) (D-tyrosyl-tRNA(Tyr) deacylase) (Gly-tRNA(Ala) deacylase) (EC 3.1.1.-) (reversible) (No1) (r_4218_REVNo1)
   H+ + L-glycine + tRNA(Ala) + 2.8374e-07 prot_Q07648 => H2O + Glycyl-tRNA(Ala)  (cytoplasm)
   Genes: DTD1 [YDL219W]

368. D-aminoacyl-tRNA deacylase (DTD) (EC 3.1.1.96) (D-tyrosyl-tRNA(Tyr) deacylase) (Gly-tRNA(Ala) deacylase) (EC 3.1.1.-) (No1) (r_4218No1)
   H2O + Glycyl-tRNA(Ala) + 2.8374e-07 prot_Q07648 => H+ + L-glycine + tRNA(Ala)  (cytoplasm)
   Genes: DTD1 [YDL219W]

369. nicotinamide N-methyltransferase (No1) (r_0782No1)
   nicotinamide + S-adenosyl-L-methionine + 3.9683e-05 prot_Q05874 => 1-methylnicotinamide + S-adenosyl-L-homocysteine  (cytoplasm)
   Genes: NNT1 [YLR285W]

370. S-adenosyl-L-homocysteine transport (r_2042)
   S-adenosyl-L-homocysteine [cytoplasm] => S-adenosyl-L-homocysteine [mitochondrion]

371. S-adenosyl-L-homocysteine transport (reversible) (r_2042_REV)
   S-adenosyl-L-homocysteine [mitochondrion] => S-adenosyl-L-homocysteine [cytoplasm]

372. S-adenosyl-L-homocysteine transport, cytoplasm-ER membrane (r_3548)
   S-adenosyl-L-homocysteine [cytoplasm] => S-adenosyl-L-homocysteine [endoplasmic reticulum membrane]

373. S-adenosyl-L-homocysteine transport, cytoplasm-ER membrane (reversible) (r_3548_REV)
   S-adenosyl-L-homocysteine [endoplasmic reticulum membrane] => S-adenosyl-L-homocysteine [cytoplasm]

374. Cytochrome c lysine N-methyltransferase 1 (EC 2.1.1.59) (reversible) (No1) (r_4192_REVNo1)
   H+ + S-adenosyl-L-homocysteine + [cytochrome c]-N6-methyl-L-lysine + 1.4686 prot_P38818 => S-adenosyl-L-methionine + [cytochrome c]-L-lysine  (cytoplasm)
   Genes: CTM1 [YHR109W]

375. S-adenosyl-L-methionine transport (r_1256)
   S-adenosyl-L-methionine [cytoplasm] => S-adenosyl-L-methionine [mitochondrion]
   Genes: PET8 [YNL003C]

376. S-adenosyl-L-methionine transport (reversible) (r_1256_REV)
   S-adenosyl-L-methionine [mitochondrion] => S-adenosyl-L-methionine [cytoplasm]
   Genes: PET8 [YNL003C]

377. cholestenol delta-isomerase, lumped reaction (r_1682)
   oxygen + S-adenosyl-L-methionine + zymosterol => ergosta-5,7,22,24(28)-tetraen-3beta-ol + H+ + 2 H2O + S-adenosyl-L-homocysteine  (cytoplasm)

378. ergosta-5,6,22,24,(28)-tetraen-3beta-ol transport (r_1754)
   ergosta-5,7,22,24(28)-tetraen-3beta-ol [cytoplasm] => ergosta-5,7,22,24(28)-tetraen-3beta-ol [endoplasmic reticulum]

379. ergosta-5,6,22,24,(28)-tetraen-3beta-ol transport (reversible) (r_1754_REV)
   ergosta-5,7,22,24(28)-tetraen-3beta-ol [endoplasmic reticulum] => ergosta-5,7,22,24(28)-tetraen-3beta-ol [cytoplasm]

380. ergosta-5,7,22,24(28)-tetraen-3beta-ol transport (reversible) (r_2139_REV)
   ergosta-5,7,22,24(28)-tetraen-3beta-ol [cytoplasm] => ergosta-5,7,22,24(28)-tetraen-3beta-ol [extracellular]

381. ergosta-5,7,22,24(28)-tetraen-3beta-ol transport (r_2139)
   ergosta-5,7,22,24(28)-tetraen-3beta-ol [extracellular] => ergosta-5,7,22,24(28)-tetraen-3beta-ol [cytoplasm]

382. S-Adenosyl-L-methionine:protein-C-terminal-S-farnesyl-L-cysteine O-methyltransferase (reversible) (No1) (r_4233_REVNo1)
   S-adenosyl-L-homocysteine + Protein C-terminal S-farnesyl-L-cysteine methyl ester + 0.0006132 prot_P32584 => S-adenosyl-L-methionine + Protein C-terminal S-farnesyl-L-cysteine  (cytoplasm)
   Genes: STE14 [YDR410C]

383. S-adenosyl-L-methionine transport, cytoplasm-ER membrane (r_3547)
   S-adenosyl-L-methionine [cytoplasm] => S-adenosyl-L-methionine [endoplasmic reticulum membrane]

384. S-adenosyl-L-methionine transport, cytoplasm-ER membrane (reversible) (r_3547_REV)
   S-adenosyl-L-methionine [endoplasmic reticulum membrane] => S-adenosyl-L-methionine [cytoplasm]

385. S-adenosyl-L-methionine transport (r_4617)
   S-adenosyl-L-methionine [cytoplasm] => S-adenosyl-L-methionine [nucleus]
   Note: NOTES: added after Gapfilling (PR #185); seed:rxn09784;unknown transporter

386. S-adenosyl-L-methionine transport (reversible) (r_4617_REV)
   S-adenosyl-L-methionine [nucleus] => S-adenosyl-L-methionine [cytoplasm]
   Note: NOTES: added after Gapfilling (PR #185); seed:rxn09784;unknown transporter

387. 3-isopropylmalate 3-methyltransferase (No1) (r_0059No1)
   (2R,3S)-3-isopropylmalate + S-adenosyl-L-methionine + 3.9683e-05 prot_P32643 => 3-hydroxy-2-isopropyl-4-methoxy-4-oxobutanoate + S-adenosyl-L-homocysteine  (cytoplasm)
   Genes: TMT1 [YER175C]

388. S-adenosyl-L-methionine:carnosine N-methyltransferase (reversible) (No1) (r_4312_REVNo1)
   H+ + S-adenosyl-L-homocysteine + anserine + 0.0035613 prot_P53934 => S-adenosyl-L-methionine + carnosine  (cytoplasm)
   Genes: YNL092W

389. diphthine synthase (No1) (r_0359No1)
   2-(3-amino-3-carboxypropyl)-L-histidine + S-adenosyl-L-methionine + 3.9683e-05 prot_P32469 => 2-[3-carboxy-3-(methylammonio)propyl]-L-histidine + H+ + S-adenosyl-L-homocysteine  (cytoplasm)
   Genes: DPH5 [YLR172C]

390. hnRNP arginine N-methyltransferase (No1) (r_0541No1)
   L-histidine + S-adenosyl-L-methionine + 3.9683e-05 prot_P38074 => H+ + N(pros)-methyl-L-histidine + S-adenosyl-L-homocysteine  (cytoplasm)
   Genes: HMT1 [YBR034C]

391. trans-aconitate 3-methyltransferase (No1) (r_1046No1)
   S-adenosyl-L-methionine + trans-aconitate + 3.9683e-05 prot_P32643 => (2E)-3-(methoxycarbonyl)pent-2-enedioic acid + S-adenosyl-L-homocysteine  (cytoplasm)
   Genes: TMT1 [YER175C]